Pathway: RNA degradation - Pontibacillus chungwhensis
KEGG pathway pchu03018
Organism: Pontibacillus chungwhensis (Prokaryotes > Bacteria > Bacilli > Pontibacillus)
Derived from the reference map by orthology, which does not show that the pathway is active here.
Class: Genetic Information Processing > Folding, sorting and degradation

Genes:
  eno (QNI29_17655): phosphopyruvate hydratase [K01689; EC 4.2.1.11]
  QNI29_10210: polyribonucleotide nucleotidyltransferase [K00962; EC 2.7.7.8]
  rnr (QNI29_17475): ribonuclease R [K12573; EC 3.1.13.1]
  QNI29_01415: DEAD/DEAH box helicase [K05592; EC 5.6.2.7]
  QNI29_20625: DEAD/DEAH box helicase [K05592; EC 5.6.2.7]
  QNI29_11725: ATP-dependent DNA helicase RecQ [K03654; EC 5.6.2.4]
  recQ (QNI29_20090): DNA helicase RecQ [K03654; EC 5.6.2.4]
  rho (QNI29_19565): transcription termination factor Rho [K03628]
  rny (QNI29_10345): ribonuclease Y [K18682; EC 3.1.-.-]
  rnjA (QNI29_09110): ribonuclease J1 [K12574; EC 3.1.-.-]
  pfkA (QNI29_15835): 6-phosphofructokinase [K00850; EC 2.7.1.11]
  dnaK (QNI29_14765): molecular chaperone DnaK [K04043]
  QNI29_18990: Hsp70 family protein [K04043]
  groL (QNI29_01665): chaperonin GroEL [K04077; EC 5.6.1.7]
  hfq (QNI29_10405): RNA chaperone Hfq [K03666]
  QNI29_03710: RNA degradosome polyphosphate kinase [K00937; EC 2.7.4.1]
